One subsystem of Path2Models BMID000000142508, a genome-scale metabolic model of Candida orthopsilosis (strain 90-125): 6 reactions and 6 genes.
The model assigns no subsystems; reactions are grouped by the KEGG pathway of their KEGG reaction, so a group may be only a fragment of its pathway. Arrows are two-way because the pipeline did not curate directions.

1. Hydrogen selenide:NADP+ oxidoreductase, EC 1.8.1.2, 1.8.1.9
   2 H(+) + 3 H2O + 3 NADP(+) + hydrogen selenide <=> 5 H(+) + selenous acid + 3 NADPH  (intracellular)
   Genes: TRR1 [CORT_0E05320]

2. ATP:selenate adenylyltransferase, EC 2.7.7.4
   2 H(+) + selenic acid + ATP <=> 2 H(+) + diphosphate(3-) + adenosine 5'-phosphoselenate  (intracellular)
   Genes: MET3 [CORT_0D03640]

3. Selenomethionine:tRNAMet ligase (AMP-forming), EC 6.1.1.10
   diphosphate(3-) + AMP + Sem-tRNA(Met) <=> L-selenomethionine + ATP + tRNA(Met)  (intracellular)
   Genes: MSM1 [CORT_0B02870] or MES1 [CORT_0F01240]

4. 5-methyltetrahydropteroyltri-L-glutamate:L-selenohomocysteine Se-methyltransferase, EC 2.1.1.13, 2.1.1.14
   5 H(+) + L-selenomethionine + tetrahydropteroyltri-L-glutamate(4-) <=> 5 H(+) + selenohomocysteine + 5-methyltetrahydropteroyltri-L-glutamate(4-)  (intracellular)
   Genes: MET6 [CORT_0A02840]

5. Selenocystathionine L-homocysteine-lyase (deaminating), EC 4.4.1.8
   2 H(+) + NH4(+) + pyruvate + selenohomocysteine <=> 2 H(+) + L-selenocystathionine + H2O  (intracellular)
   Genes: CORT_0A12710

6. methaneselenol:NADP+ oxidoreductase, EC 1.8.1.9
   2 H2O + 2 NADP(+) + methylselenol <=> 2 H(+) + Methylselenic acid + 2 NADPH  (intracellular)
   Genes: TRR1 [CORT_0E05320]

Subsystem: Selenocompound metabolism